Taurine Metabolism (SMP0381328, PW389142)

Organism: Bacteroides sp. 2_1_22
Category: Metabolite Pathway / Metabolic
Propagated by homology from SMP0000797

Description
Taurine enters into the cytoplasm through a taurine ATP-binding cassette (ABC) transporters. Once inside, the enzyme taurine dioxygenase encourages the interaction between taurine, oxoglutaric acid and oxygen resulting in the release of succinic acid, sulfite, aminoacetaldehyde, and carbon dioxide.

Genes in the diagram
HMPREF0102_03325

Compounds and other labels in the diagram
Adenosine diphosphate; Adenosine triphosphate; Aminoacetaldehyde; Carbon dioxide; Glycine; Hydrogen Ion; Oxoglutaric acid; Oxygen; Phosphate; Protein; Succinic acid; Sulfite; Taurine; Water